Transport, periplasmatic in Ralstonia sp 5 7 47FAA (part 1 of 2)
Subsystem of AGORA2 Ralstonia sp 5 7 47FAA, a genome-scale metabolic model of Ralstonia sp 5 7 47FAA, version 2.01. It holds 311 reactions.

- 2-Hydroxyphenylacetate [extracellular space] <-> 2-Hydroxyphenylacetate [periplasm]. 2-Hydroxyphenylacetate diffusion extracellular to periplasm, no gene assigned.
- 2-Hydroxyphenylacetate [periplasm] + H+ [periplasm] <-> 2-Hydroxyphenylacetate [cytosol] + H+ [cytosol]. 2-Hydroxyphenylacetate transport in via proton symport reversible, periplasmatic, no gene assigned.
- (3,4-dihydroxyphenyl)acetate [extracellular space] <-> (3,4-dihydroxyphenyl)acetate [periplasm]. (3,4-dihydroxyphenyl)acetate diffusion extracellular to periplasm, no gene assigned.
- (3,4-dihydroxyphenyl)acetate [periplasm] + H+ [periplasm] <-> (3,4-dihydroxyphenyl)acetate [cytosol] + H+ [cytosol]. (3,4-dihydroxyphenyl)acetate transport in via proton symport reversible, periplasmatic, no gene assigned.
- 5-Aminosalicylic Acid (Mesalamine) [extracellular space] <-> 5-Aminosalicylic Acid (Mesalamine) [periplasm]. 5-aminosalicylic acid (Mesalamine) diffusion extracellular to periplasm, no gene assigned.
- 5-Aminosalicylic Acid (Mesalamine) [periplasm] + H+ [periplasm] <-> 5-Aminosalicylic Acid (Mesalamine) [cytosol] + H+ [cytosol]. 5-Aminosalicylic Acid (Mesalamine) transport via proton symport, periplasmatic, no gene assigned.
- 7-Aminoclonazepam [extracellular space] <-> 7-Aminoclonazepam [periplasm]. 7-Aminoclonazepam diffusion extracellular to periplasm, no gene assigned.
- 7-Aminoclonazepam [periplasm] <-> 7-Aminoclonazepam [cytosol]. 7-Aminoclonazepam transport, reversible, hypothetical reaction, periplasmatic, no gene assigned.
- 4-Aminobenzoyl-Beta-Alanine [extracellular space] <-> 4-Aminobenzoyl-Beta-Alanine [periplasm]. 4-Aminobenzoyl-Beta-Alanine diffusion extracellular to periplasm, no gene assigned.
- 4-Aminobenzoyl-Beta-Alanine [periplasm] + H+ [periplasm] <-> 4-Aminobenzoyl-Beta-Alanine [cytosol] + H+ [cytosol]. 4-Aminobenzoyl-Beta-Alanine transport via proton symport, periplasmatic, no gene assigned.
- Acetate [extracellular space] <-> Acetate [periplasm]. acetate diffusion extracellular to periplasm, no gene assigned.
- Acetate [periplasm] <-> Acetate [cytosol]. acetate transporter, periplasmatic, no gene assigned.
- Adenosylcobalamin [extracellular space] <-> Adenosylcobalamin [periplasm]. Adenosylcobalamin diffusion extracellular to periplasm, no gene assigned.
- Adenosylcobalamin [periplasm] + ATP [cytosol] + H2O [cytosol] -> Adenosylcobalamin [cytosol] + ADP [cytosol] + H+ [cytosol] + phosphate [cytosol]. Adenosylcobalamin transport via ABC system, periplasmatic, no gene assigned.
- 2-Oxoglutarate [extracellular space] <-> 2-Oxoglutarate [periplasm]. 2-Oxoglutarate diffusion extracellular to periplasm, no gene assigned.
- 2-Oxoglutarate [periplasm] + H+ [periplasm] <-> 2-Oxoglutarate [cytosol] + H+ [cytosol]. 2-oxoglutarate reversible transport via symport, periplasmatic, no gene assigned.
- L-alanyl-L-aspartate [extracellular space] <-> L-alanyl-L-aspartate [periplasm]. L-alanyl-L-aspartate diffusion extracellular to periplasm, no gene assigned.
- L-alanyl-L-aspartate [periplasm] + ATP [cytosol] + H2O [cytosol] -> ADP [cytosol] + L-alanyl-L-aspartate [cytosol] + H+ [cytosol] + phosphate [cytosol]. L-alanyl-L-aspartate transport via ABC system, periplasmatic, no gene assigned.
- L-alanyl-L-glutamine [extracellular space] <-> L-alanyl-L-glutamine [periplasm]. L-alanyl-L-glutamine diffusion extracellular to periplasm, no gene assigned.
- L-alanyl-L-glutamine [periplasm] + ATP [cytosol] + H2O [cytosol] -> ADP [cytosol] + L-alanyl-L-glutamine [cytosol] + H+ [cytosol] + phosphate [cytosol]. L-alanyl-L-glutamine transport via ABC system, periplasmatic, no gene assigned.
- L-alanyl-L-glutamate [extracellular space] <-> L-alanyl-L-glutamate [periplasm]. L-alanyl-L-glutamate diffusion extracellular to periplasm, no gene assigned.
- L-alanyl-L-glutamate [periplasm] + ATP [cytosol] + H2O [cytosol] -> ADP [cytosol] + L-alanyl-L-glutamate [cytosol] + H+ [cytosol] + phosphate [cytosol]. L-alanyl-L-glutamate transport via ABC system, periplasmatic, no gene assigned.
- L-alanylglycine [extracellular space] <-> L-alanylglycine [periplasm]. L-alanylglycine diffusion extracellular to periplasm, no gene assigned.
- L-alanylglycine [periplasm] + ATP [cytosol] + H2O [cytosol] -> ADP [cytosol] + L-alanylglycine [cytosol] + H+ [cytosol] + phosphate [cytosol]. L-alanylglycine transport via ABC system, periplasmatic, no gene assigned.
- L-alanyl-L-histidine [extracellular space] <-> L-alanyl-L-histidine [periplasm]. L-alanyl-L-histidine diffusion extracellular to periplasm, no gene assigned.
- L-alanyl-L-histidine [periplasm] + ATP [cytosol] + H2O [cytosol] -> ADP [cytosol] + L-alanyl-L-histidine [cytosol] + H+ [cytosol] + phosphate [cytosol]. L-alanyl-L-histidine transport via ABC system, periplasmatic, no gene assigned.
- L-alanyl-L-leucine [extracellular space] <-> L-alanyl-L-leucine [periplasm]. L-alanyl-L-leucine diffusion extracellular to periplasm, no gene assigned.
- L-alanyl-L-leucine [periplasm] + ATP [cytosol] + H2O [cytosol] -> ADP [cytosol] + L-alanyl-L-leucine [cytosol] + H+ [cytosol] + phosphate [cytosol]. L-alanyl-L-leucine transport via ABC system, periplasmatic, no gene assigned.
- L-alanyl-L-threonine [extracellular space] <-> L-alanyl-L-threonine [periplasm]. L-alanyl-L-threonine diffusion extracellular to periplasm, no gene assigned.
- L-alanyl-L-threonine [periplasm] + ATP [cytosol] + H2O [cytosol] -> ADP [cytosol] + L-alanyl-L-threonine [cytosol] + H+ [cytosol] + phosphate [cytosol]. L-alanyl-L-threonine transport via ABC system, periplasmatic, no gene assigned.
- L-alanine [extracellular space] <-> L-alanine [periplasm]. L-alanine diffusion extracellular to periplasm, no gene assigned.
- L-alanine [periplasm] + H+ [periplasm] <-> L-alanine [cytosol] + H+ [cytosol]. L-Alanine Reversible Transport via Proton Symport, periplasmatic, no gene assigned.
- Allantoin [extracellular space] <-> Allantoin [periplasm]. Allantoin diffusion extracellular to periplasm, no gene assigned.
- Allantoin [periplasm] + H+ [periplasm] <-> Allantoin [cytosol] + H+ [cytosol]. Allatoin transport in via proton symport, periplasmatic, no gene assigned.
- 7-Amino Nitrozepam [extracellular space] <-> 7-Amino Nitrozepam [periplasm]. 7-Amino Nitrozepam diffusion extracellular to periplasm, no gene assigned.
- 7-Amino Nitrozepam [periplasm] <-> 7-Amino Nitrozepam [cytosol]. 7-Amino Nitrozepam transport, reversible, hypothetical reaction, periplasmatic, no gene assigned.
- L-arabinose [extracellular space] <-> L-arabinose [periplasm]. L-arabinose diffusion extracellular to periplasm, no gene assigned.
- L-arabinose [periplasm] + ATP [cytosol] + H2O [cytosol] -> ADP [cytosol] + L-arabinose [cytosol] + H+ [cytosol] + phosphate [cytosol]. L-arabinose transport via ABC system, periplasmatic (EC 3.6.3.17), no gene assigned.
- L-asparagine [extracellular space] <-> L-asparagine [periplasm]. L-asparagine diffusion extracellular to periplasm, no gene assigned.
- L-asparagine [periplasm] + H+ [periplasm] <-> L-asparagine [cytosol] + H+ [cytosol]. L-asparagine reversible transport via proton symport, periplasmatic, no gene assigned.
- arsenite [extracellular space] <-> arsenite [periplasm]. arsenite diffusion extracellular to periplasm, no gene assigned.
- arsenite [periplasm] <-> arsenite [cytosol]. arsenite transport via diffusion, periplasmatic, no gene assigned.
- arsenate [extracellular space] <-> arsenate [periplasm]. arsenate diffusion extracellular to periplasm, no gene assigned.
- arsenate [periplasm] <-> arsenate [cytosol]. Arsenate transport via permease, periplasmatic, no gene assigned.
- L-aspartate [extracellular space] <-> L-aspartate [periplasm]. L-aspartate diffusion extracellular to periplasm, no gene assigned.
- L-aspartate [periplasm] + ATP [cytosol] + H2O [cytosol] -> ADP [cytosol] + L-aspartate [cytosol] + H+ [cytosol] + phosphate [cytosol]. L-aspartate transport via ABC system, periplasmatic (EC 3.6.3.21), no gene assigned.
- L-aspartate [periplasm] + H+ [periplasm] <-> L-aspartate [cytosol] + H+ [cytosol]. L-aspartate reversible transport via proton symport, periplasmatic, no gene assigned.
- L-aspartate [periplasm] + 2 H+ [periplasm] -> L-aspartate [cytosol] + 2 H+ [cytosol]. Aspartate transport via proton symport (2 H) irreversible, periplasmatic, no gene assigned.
- (R)-3-hydroxybutyrate [extracellular space] <-> (R)-3-hydroxybutyrate [periplasm]. (R)-3-hydroxybutyrate diffusion extracellular to periplasm, no gene assigned.
- (R)-3-hydroxybutyrate [periplasm] <-> (R)-3-hydroxybutyrate [cytosol]. Transport of (R)-3-hydroxybutanoate [extraorganism-cytosol](passive), periplasmatic, no gene assigned.
- butanesulfonate [extracellular space] <-> butanesulfonate [periplasm]. butanesulfonate diffusion extracellular to periplasm, no gene assigned.
- ATP [cytosol] + butanesulfonate [periplasm] + H2O [cytosol] -> ADP [cytosol] + butanesulfonate [cytosol] + H+ [cytosol] + phosphate [cytosol]. butanesulfonate transport via ABC system, periplasmatic, no gene assigned.
- Butyrate [extracellular space] <-> Butyrate [periplasm]. butyrate diffusion extracellular to periplasm, no gene assigned.
- Butyrate [periplasm] + H+ [periplasm] -> Butyrate [cytosol] + H+ [cytosol]. Butyrate transport via proton symport, periplasmatic, no gene assigned.
- Balsalazide [extracellular space] <-> Balsalazide [periplasm]. Balsalazide diffusion extracellular to periplasm, no gene assigned.
- Balsalazide [periplasm] + H+ [periplasm] <-> Balsalazide [cytosol] + H+ [cytosol]. Balsalazide transport via proton symport, periplasmatic, no gene assigned.
- calcium(2+) [extracellular space] <-> calcium(2+) [periplasm]. calcium(2+) diffusion extracellular to periplasm (EC 3.6.3.8), no gene assigned.
- calcium(2+) [periplasm] + H+ [cytosol] -> calcium(2+) [cytosol] + H+ [periplasm]. Calcium transport via proton antiport, irreversible, periplasmatic, no gene assigned.
- Cob(I)alamin [extracellular space] <-> Cob(I)alamin [periplasm]. Cob(I)alamin diffusion extracellular to periplasm, no gene assigned.
- ATP [cytosol] + Cob(I)alamin [periplasm] + H2O [cytosol] -> ADP [cytosol] + Cob(I)alamin [cytosol] + H+ [cytosol] + phosphate [cytosol]. Cob(1)alamin transport via ABC system, periplasmatic (EC 3.6.3.33), no gene assigned.
- Cob(II)alamin [extracellular space] <-> Cob(II)alamin [periplasm]. Cob(II)alamin diffusion extracellular to periplasm, no gene assigned.
- ATP [cytosol] + Cob(II)alamin [periplasm] + H2O [cytosol] -> ADP [cytosol] + Cob(II)alamin [cytosol] + H+ [cytosol] + phosphate [cytosol]. Cob(II)alamin transport via ABC system, periplasmatic, no gene assigned.
- ATP [cytosol] + Cadmium [cytosol] + H2O [cytosol] -> ADP [cytosol] + Cadmium [periplasm] + H+ [cytosol] + phosphate [cytosol]. cadmium transport out via ABC system, periplasmatic, no gene assigned.
- Cadmium [cytosol] + H+ [periplasm] + potassium [periplasm] <-> Cadmium [periplasm] + H+ [cytosol] + potassium [cytosol]. cadmium transport out via antiport, reversible, periplasmatic, no gene assigned.
- Cadmium [extracellular space] <-> Cadmium [periplasm]. Cadmium diffusion extracellular to periplasm, no gene assigned.
- potassium [periplasm] <-> potassium [cytosol]. potassium transport via uniport reversible (facilitated diffusion), periplasmatic, no gene assigned.
- H+ [periplasm] + potassium [periplasm] + Zinc [cytosol] <-> H+ [cytosol] + potassium [cytosol] + Zinc [periplasm]. ZN2t4, periplasmatic, no gene assigned.
- Zinc [extracellular space] <-> Zinc [periplasm]. Zinc diffusion extracellular to periplasm, no gene assigned.
- cellobiose [extracellular space] <-> cellobiose [periplasm]. cellobiose diffusion extracellular to periplasm, no gene assigned.
- cellobiose [periplasm] + Phosphoenolpyruvate [cytosol] -> 6-Phospho-beta-D-glucosyl-(1,4)-D-glucose [cytosol] + Pyruvate [cytosol]. cellobiose transport via PEPPyr PTS, periplasmatic, no gene assigned.
- H+ [periplasm] + Pyruvate [periplasm] <-> H+ [cytosol] + Pyruvate [cytosol]. Transport of Pyruvate Reversible via Proton Symport, periplasmatic, no gene assigned.
- L-cysteinylglycine [extracellular space] <-> L-cysteinylglycine [periplasm]. L-cysteinylglycine diffusion extracellular to periplasm, no gene assigned.
- ATP [cytosol] + L-cysteinylglycine [periplasm] + H2O [cytosol] -> ADP [cytosol] + L-cysteinylglycine [cytosol] + H+ [cytosol] + phosphate [cytosol]. L-cysteinylglycine transport via ABC system, periplasmatic, no gene assigned.
- Chloramphenicol [extracellular space] <-> Chloramphenicol [periplasm]. Chloramphenicol diffusion extracellular to periplasm, no gene assigned.
- Chloramphenicol [periplasm] <-> Chloramphenicol [cytosol]. Chloramphenicol transport, reversible, hypothetical reaction, periplasmatic, no gene assigned.
- Citrate [extracellular space] <-> Citrate [periplasm]. Citrate diffusion extracellular to periplasm, no gene assigned.
- Citrate [periplasm] + H+ [periplasm] -> Citrate [cytosol] + H+ [cytosol]. citrate transport in via proton symport, periplasmatic, no gene assigned.
- Chloride [extracellular space] <-> Chloride [periplasm]. Chloride diffusion extracellular to periplasm, no gene assigned.
- Chloride [periplasm] <-> Chloride [cytosol]. Major Facilitator(MFS) TCDB:2.A.1.14.6, periplasmatic, no gene assigned.
- CO2 [extracellular space] <-> CO2 [periplasm]. carbon dioxide diffusion extracellular to periplasm, no gene assigned.
- CO2 [periplasm] <-> CO2 [cytosol]. CO2 Transporter via Diffusion, periplasmatic, no gene assigned.
- Co2+ [extracellular space] <-> Co2+ [periplasm]. Co2+ diffusion extracellular to periplasm, no gene assigned.
- Co2+ [cytosol] <-> Co2+ [periplasm]. cobalt transport in/out via permease (no H+), periplasmatic, no gene assigned.
- cytosine [extracellular space] <-> cytosine [periplasm]. cytosine diffusion extracellular to periplasm, no gene assigned.
- cytosine [periplasm] + H+ [periplasm] <-> cytosine [cytosol] + H+ [cytosol]. cytosine transport inout via proton symporter, periplasmatic, no gene assigned.
- Cu2+ [extracellular space] <-> Cu2+ [periplasm]. Cu2+ diffusion extracellular to periplasm, no gene assigned.
- ATP [cytosol] + Cu2+ [periplasm] + H2O [cytosol] -> ADP [cytosol] + Cu2+ [cytosol] + H+ [cytosol] + phosphate [cytosol]. Copper transport via ABC system, periplasmatic, no gene assigned.
- ATP [cytosol] + Cu2+ [cytosol] + H2O [cytosol] -> ADP [cytosol] + Cu2+ [periplasm] + H+ [cytosol] + phosphate [cytosol]. Copper export via ATPase, periplasmatic, no gene assigned.
- L-cysteine [extracellular space] <-> L-cysteine [periplasm]. L-cysteine diffusion extracellular to periplasm, no gene assigned.
- L-cysteine [periplasm] + H+ [periplasm] <-> L-cysteine [cytosol] + H+ [cytosol]. L-cysteine reversible transport via proton symport, periplasmatic, no gene assigned.
- Clonazepam [extracellular space] <-> Clonazepam [periplasm]. Clonazepam diffusion extracellular to periplasm, no gene assigned.
- Clonazepam [periplasm] <-> Clonazepam [cytosol]. Clonazepam transport, reversible, hypothetical reaction, periplasmatic, no gene assigned.
- 2-deoxy-D-ribose [extracellular space] <-> 2-deoxy-D-ribose [periplasm]. 2-deoxy-D-ribose diffusion extracellular to periplasm, no gene assigned.
- ATP [cytosol] + 2-deoxy-D-ribose [periplasm] + H2O [cytosol] -> ADP [cytosol] + 2-deoxy-D-ribose [cytosol] + H+ [cytosol] + phosphate [cytosol]. Deoxyribose transport via ABC system, periplasmatic, no gene assigned.
- ethanesulfonate [extracellular space] <-> ethanesulfonate [periplasm]. ethanesulfonate diffusion extracellular to periplasm, no gene assigned.
- ATP [cytosol] + ethanesulfonate [periplasm] + H2O [cytosol] -> ADP [cytosol] + ethanesulfonate [cytosol] + H+ [cytosol] + phosphate [cytosol]. ethanesulfonate transport via ABC system, periplasmatic, no gene assigned.
- Fe2+ [extracellular space] <-> Fe2+ [periplasm]. Fe2+ diffusion extracellular to periplasm, no gene assigned.
- ATP [cytosol] + Fe2+ [periplasm] + H2O [cytosol] -> ADP [cytosol] + Fe2+ [cytosol] + H+ [cytosol] + phosphate [cytosol]. iron (II) transport via ABC system, periplasmatic, no gene assigned.
- Fe3+ [extracellular space] <-> Fe3+ [periplasm]. Fe3+ diffusion extracellular to periplasm, no gene assigned.
- ATP [cytosol] + Fe3+ [periplasm] + H2O [cytosol] -> ADP [cytosol] + Fe3+ [cytosol] + H+ [cytosol] + phosphate [cytosol]. iron (III) transport via ABC system, periplasmatic (EC 3.6.3.30), no gene assigned.
- Formate [extracellular space] <-> Formate [periplasm]. Formate diffusion extracellular to periplasm, no gene assigned.
- Formate [periplasm] <-> Formate [cytosol]. formate transport via diffusion, periplasmatic, no gene assigned.
- D-Fructose [extracellular space] <-> D-Fructose [periplasm]. D-Fructose diffusion extracellular to periplasm, no gene assigned.
- D-Fructose [periplasm] + Phosphoenolpyruvate [cytosol] -> D-Fructose 1-phosphate [cytosol] + Pyruvate [cytosol]. D-fructose transport via PEP:Pyr PTS, periplasmatic, no gene assigned.
- Fumarate [extracellular space] <-> Fumarate [periplasm]. Fumarate diffusion extracellular to periplasm, no gene assigned.
- Fumarate [periplasm] + 2 H+ [periplasm] -> Fumarate [cytosol] + 2 H+ [cytosol]. Fumarate transport via proton symport (2 H), periplasmatic, no gene assigned.
- Fumarate [cytosol] <-> Fumarate [periplasm]. Fumarate transport via diffusion, periplasmatic, no gene assigned.
- D-Galactarate [extracellular space] <-> D-Galactarate [periplasm]. D-Galactarate diffusion extracellular to periplasm, no gene assigned.
- D-Galactarate [periplasm] + H+ [periplasm] <-> D-Galactarate [cytosol] + H+ [cytosol]. galactarate transport in via proton symport, periplasmatic, no gene assigned.
- D-Galacturonate [cytosol] + H+ [cytosol] <-> D-Galacturonate [periplasm] + H+ [periplasm]. galacturonate transport in via proton symport, periplasmatic, no gene assigned.
- D-Galacturonate [extracellular space] <-> D-Galacturonate [periplasm]. D-Galacturonate diffusion extracellular to periplasm, no gene assigned.
- D-Galactose [extracellular space] <-> D-Galactose [periplasm]. D-Galactose diffusion extracellular to periplasm, no gene assigned.
- ATP [cytosol] + D-Galactose [periplasm] + H2O [cytosol] -> ADP [cytosol] + D-Galactose [cytosol] + H+ [cytosol] + phosphate [cytosol]. D-galactose transport via ABC system, periplasmatic (EC 3.6.3.17), no gene assigned.
- D-gluconate [extracellular space] <-> D-gluconate [periplasm]. D-gluconate diffusion extracellular to periplasm, no gene assigned.
- D-gluconate [periplasm] + H+ [periplasm] <-> D-gluconate [cytosol] + H+ [cytosol]. D-gluconate transport via proton symport, reversible, periplasmatic, no gene assigned.
- D-glucarate(2-) [extracellular space] <-> D-glucarate(2-) [periplasm]. D-glucarate(2-) diffusion extracellular to periplasm, no gene assigned.
- D-glucarate(2-) [periplasm] + H+ [periplasm] <-> D-glucarate(2-) [cytosol] + H+ [cytosol]. glucarate transport in via proton symport, periplasmatic, no gene assigned.
- D-glucuronate [extracellular space] <-> D-glucuronate [periplasm]. D-glucuronate diffusion extracellular to periplasm, no gene assigned.
- D-glucuronate [periplasm] + H+ [periplasm] <-> D-glucuronate [cytosol] + H+ [cytosol]. glucuronate transport in via proton symport, periplasmatic, no gene assigned.
- D-glucose [extracellular space] <-> D-glucose [periplasm]. D-glucose diffusion extracellular to periplasm, no gene assigned.
- ATP [cytosol] + D-glucose [periplasm] + H2O [cytosol] -> ADP [cytosol] + D-glucose [cytosol] + H+ [cytosol] + phosphate [cytosol]. D-glucose transport via ABC system, periplasmatic (EC 3.6.3.17), no gene assigned.
- L-glutamate [extracellular space] <-> L-glutamate [periplasm]. L-glutamate diffusion extracellular to periplasm, no gene assigned.
- ATP [cytosol] + L-glutamate [periplasm] + H2O [cytosol] -> ADP [cytosol] + L-glutamate [cytosol] + H+ [cytosol] + phosphate [cytosol]. L-glutamate transport via ABC system, periplasmatic (EC 3.6.3.21), no gene assigned.
- L-glutamate [periplasm] + H+ [periplasm] <-> L-glutamate [cytosol] + H+ [cytosol]. L-glutamate transport via proton symport, reversible, periplasmatic, no gene assigned.
- L-glutamate [periplasm] + Sodium [periplasm] -> L-glutamate [cytosol] + Sodium [cytosol]. Major Facilitator (Mfs) Tcdb:2.A.18.6.3, periplasmatic, no gene assigned.
- Glycyl-L-asparagine [extracellular space] <-> Glycyl-L-asparagine [periplasm]. Glycyl-L-asparagine diffusion extracellular to periplasm, no gene assigned.
- ATP [cytosol] + Glycyl-L-asparagine [periplasm] + H2O [cytosol] -> ADP [cytosol] + Glycyl-L-asparagine [cytosol] + H+ [cytosol] + phosphate [cytosol]. Glycyl-L-asparagine transport via ABC system, periplasmatic, no gene assigned.
- Glycyl-L-aspartate [extracellular space] <-> Glycyl-L-aspartate [periplasm]. Glycyl-L-aspartate diffusion extracellular to periplasm, no gene assigned.
- ATP [cytosol] + Glycyl-L-aspartate [periplasm] + H2O [cytosol] -> ADP [cytosol] + Glycyl-L-aspartate [cytosol] + H+ [cytosol] + phosphate [cytosol]. Glycyl-L-aspartate transport via ABC system, periplasmatic, no gene assigned.
- glycine betaine [extracellular space] <-> glycine betaine [periplasm]. glycine betaine diffusion extracellular to periplasm, no gene assigned.
- ATP [cytosol] + glycine betaine [periplasm] + H2O [cytosol] -> ADP [cytosol] + glycine betaine [cytosol] + H+ [cytosol] + phosphate [cytosol]. Glycine betaine transport via ABC system, periplasmatic, no gene assigned.
- Glycerol 3-phosphate [extracellular space] <-> Glycerol 3-phosphate [periplasm]. Glycerol 3-phosphate diffusion extracellular to periplasm, no gene assigned.
- ATP [cytosol] + Glycerol 3-phosphate [periplasm] + H2O [cytosol] -> ADP [cytosol] + Glycerol 3-phosphate [cytosol] + H+ [cytosol] + phosphate [cytosol]. sn-Glycerol 3-phosphate transport via ABC system, periplasmatic (EC 3.6.3.20), no gene assigned.
- Gly-Cys [extracellular space] <-> Gly-Cys [periplasm]. Gly-Cys diffusion extracellular to periplasm, no gene assigned.
- ATP [cytosol] + Gly-Cys [periplasm] + H2O [cytosol] -> ADP [cytosol] + Gly-Cys [cytosol] + H+ [cytosol] + phosphate [cytosol]. Gly-Cys ABC transporter, periplasmatic, no gene assigned.
- Glycerol [extracellular space] <-> Glycerol [periplasm]. Glycerol diffusion extracellular to periplasm, no gene assigned.
- Glycerol [cytosol] <-> Glycerol [periplasm]. Glycerol Transport via Channel, periplasmatic, no gene assigned.
- Glycyl-L-glutamine [extracellular space] <-> Glycyl-L-glutamine [periplasm]. Glycyl-L-glutamine diffusion extracellular to periplasm, no gene assigned.
- ATP [cytosol] + Glycyl-L-glutamine [periplasm] + H2O [cytosol] -> ADP [cytosol] + Glycyl-L-glutamine [cytosol] + H+ [cytosol] + phosphate [cytosol]. Glycyl-L-glutamine transport via ABC system, periplasmatic, no gene assigned.
- Glycyl-L-glutamate [extracellular space] <-> Glycyl-L-glutamate [periplasm]. Glycyl-L-glutamate diffusion extracellular to periplasm, no gene assigned.
- ATP [cytosol] + Glycyl-L-glutamate [periplasm] + H2O [cytosol] -> ADP [cytosol] + Glycyl-L-glutamate [cytosol] + H+ [cytosol] + phosphate [cytosol]. Glycyl-L-glutamate transport via ABC system, periplasmatic, no gene assigned.
- Glycylleucine [extracellular space] <-> Glycylleucine [periplasm]. Glycylleucine diffusion extracellular to periplasm, no gene assigned.
- Glycylleucine [periplasm] + H+ [periplasm] -> Glycylleucine [cytosol] + H+ [cytosol]. Transport of Glycylleucine by the Apical Pept1 Amino Acid Transporters, periplasmatic, no gene assigned.
- Glycyl-L-methionine [extracellular space] <-> Glycyl-L-methionine [periplasm]. Glycyl-L-methionine diffusion extracellular to periplasm, no gene assigned.
- ATP [cytosol] + Glycyl-L-methionine [periplasm] + H2O [cytosol] -> ADP [cytosol] + Glycyl-L-methionine [cytosol] + H+ [cytosol] + phosphate [cytosol]. Glycyl-L-methionine transport via ABC system, periplasmatic, no gene assigned.
- Glycylphenylalanine [extracellular space] <-> Glycylphenylalanine [periplasm]. Glycylphenylalanine diffusion extracellular to periplasm, no gene assigned.
- ATP [cytosol] + Glycylphenylalanine [periplasm] + H2O [cytosol] -> ADP [cytosol] + Glycylphenylalanine [cytosol] + H+ [cytosol] + phosphate [cytosol]. Glycyl-L-phenylalanine transport via ABC system, periplasmatic, no gene assigned.
- Glycylproline [extracellular space] <-> Glycylproline [periplasm]. Glycylproline diffusion extracellular to periplasm, no gene assigned.
- ATP [cytosol] + Glycylproline [periplasm] + H2O [cytosol] -> ADP [cytosol] + Glycylproline [cytosol] + H+ [cytosol] + phosphate [cytosol]. Glycyl-L-proline transport via ABC system, periplasmatic, no gene assigned.
- Glycyl-L-tyrosine [extracellular space] <-> Glycyl-L-tyrosine [periplasm]. Glycyl-L-tyrosine diffusion extracellular to periplasm, no gene assigned.
- ATP [cytosol] + Glycyl-L-tyrosine [periplasm] + H2O [cytosol] -> ADP [cytosol] + Glycyl-L-tyrosine [cytosol] + H+ [cytosol] + phosphate [cytosol]. Glycyl-L-tyrosine transport via ABC system, periplasmatic, no gene assigned.